Vancomycin resistance - Mixta theicola
KEGG pathway mthi01502
Organism: Mixta theicola (Prokaryotes > Bacteria > Enterobacteria > Mixta)
Genes are placed on KEGG's reference pathway by orthology. The organism may not use every step.
Class: Human Diseases > Drug resistance: antimicrobial

Vancomycin (VCM) is a glycopeptide antibiotic agent that inhibits the synthesis of peptidolgycan in the production of bacterial cell walls. It is active in most Gram-positive bacteria and acts by binding to the D-Ala-D-Ala C-terminus of pentapeptide, thus blocking the addition of subunits to the peptidoglycan backbone. The resistance to VCM was first described among enterococci in the late 1980s in Europe. Subsequently, vancomycin-resistant enteococci (VRE) have been observed in many countries. The genes encoding resistance are carried on plasmids that can tranfer themselves from cell to cell and on tranponsons that can jump from plamids to the chromosome. Up to now, at least six resistance operon types are characterized, namely VanA, VanB, VanC, VanD, VanE and VanG. The VanA and VanB operons are detected on plasmids or in the chromosome, whereas the rest are found in the chromosome. In addition, Streptomyces, which is non-pathogenic, non-glycopeptide-producing actinomycete, also shows high-level resistance to VCM. In Streptomyces, novel genes (vanK and vanJ) are characterized with no counterparts found in the resistance clusters of pathogenic bacteria. The expression of vancomycin resistance pathway is induced by the VanS-VanR two component system, and D-Ala-D-Lac or D-Ala-D-Ser dipsipeptides are formed in place of D-Ala-D-Ala dipeptide. Thus, VCM cannot bind to pentadepsipeptide[D-Lac] or pentadepsipeptide[D-Ser]. The D-Ala-D-Lac variation shows high levels of resistance to VCM, especially in VanA type, wheras the D-Ala-D-Ser variation shows low levels of resistance. The modified pepidoglycan can interact with cross-linking enzymes (PBPs), thus cell wall is successfully formed.

## Genes
- ddpX (C7M52_00273): D-alanyl-D-alanine dipeptidase [K08641; EC 3.4.13.22]
- ddl (C7M52_02689): D-alanine--D-alanine ligase [K01921; EC 6.3.2.4]
- dadX (C7M52_01256): Alanine racemase, catabolic [K01775; EC 5.1.1.1]
- murF (C7M52_02695): UDP-N-acetylmuramoyl-tripeptide--D-alanyl-D-alanine ligase [K01929; EC 6.3.2.10]
- mraY (C7M52_02694): Phospho-N-acetylmuramoyl-pentapeptide-transferase [K01000; EC 2.7.8.13]
- murG (C7M52_02691): UDP-N-acetylglucosamine--N-acetylmuramyl-(pentapeptide) pyrophosphoryl-undecaprenol N-acetylglucosamine transferase [K02563; EC 2.4.1.227]
